AGORA2 Fusobacterium nucleatum 13 3C: CoA synthesis
Organism: Fusobacterium nucleatum 13 3C
10 reactions and 7 genes.

1. 3-methyl-2-oxobutanoate hydroxymethyltransferase, EC 2.1.2.11
   3-methyl-2-oxobutanoate + H2O + 5,10-Methylenetetrahydrofolate -> 2-Dehydropantoate + 5,6,7,8-Tetrahydrofolate  (cytosol)
   Genes: HMPREF2085_RS06175
   MetaNetX MNXR3626

2. Pantothenate Kinase, EC 2.7.1.33
   ATP + (R)-Pantothenate -> D-4-Phosphopantothenate + ADP + H+  (cytosol)
   Genes: HMPREF2085_RS08375
   Rhea 16376; KEGG R03018; MetaNetX MNXR103050

3. Phosphopantothenate-Cysteine Ligase, EC 6.3.2.-, 6.3.2.5
   D-4-Phosphopantothenate + ATP + L-cysteine -> N-((R)-4-Phosphopantothenoyl)-L-cysteine + AMP + H+ + Diphosphate  (cytosol)
   Genes: HMPREF2085_RS08660
   Rhea 25159; KEGG R04230; MetaNetX MNXR103120

4. Phosphopantothenoylcysteine Decarboxylase, EC 4.1.1.36
   N-((R)-4-Phosphopantothenoyl)-L-cysteine + H+ -> CO2 + Pantetheine 4-phosphate  (cytosol)
   Genes: HMPREF2085_RS08660
   Rhea 16796; KEGG R03269; MetaNetX MNXR103098

5. Phosphopantetheine Adenylyltransferase (Ec 2.7.7.3)
   ATP + H+ + Pantetheine 4-phosphate -> Dephospho-CoA + Diphosphate  (cytosol)
   Genes: HMPREF2085_RS03985
   MetaNetX MNXR4514

6. Dephospho Coenzyme A Kinase, EC 2.7.1.24
   ATP + Dephospho-CoA -> ADP + CoA + H+  (cytosol)
   Genes: HMPREF2085_RS12045
   Rhea 18248; KEGG R00130; MetaNetX MNXR97762

7. ATP:Pantothenate 4-Phosphotransferase, EC 2.7.1.33
   ATP + pantetheine <-> ADP + H+ + Pantetheine 4-phosphate  (cytosol)
   Genes: HMPREF2085_RS08375
   MetaNetX MNXR5843

8. (R)-4-Phosphopantothenate:L-Cysteine Ligase Ec:6.3.2.5
   D-4-Phosphopantothenate + CTP + L-cysteine -> N-((R)-4-Phosphopantothenoyl)-L-cysteine + CMP + H+ + Diphosphate  (cytosol)
   Genes: HMPREF2085_RS08660
   MetaNetX MNXR4400

9. acyl-carrier protein synthase, EC 2.7.8.7
   apoprotein + CoA -> acyl carrier protein + H+ + adenosine 3,5-bismonophosphate(4-)  (cytosol)
   Genes: HMPREF2085_RS10575
   MetaNetX MNXR81542

10. [acyl-carrier-protein] phosphodiesterase, EC 3.1.4.14
   acyl carrier protein + H2O -> apoprotein + H+ + Pantetheine 4-phosphate  (cytosol)
   Genes: HMPREF2085_RS04255
   MetaNetX MNXR81549

Genes: HMPREF2085_RS10575, HMPREF2085_RS04255, HMPREF2085_RS12045, HMPREF2085_RS06175, HMPREF2085_RS08375, HMPREF2085_RS08660, HMPREF2085_RS03985